Organism: Zea mays
Source: MapMan bin assignment (PLAZA 5.0)

Genes assigned to this bin (5):
- LOC103636020 (probable inactive leucine-rich repeat receptor kinase XIAO)
- Zm00001eb377970
- LOC100279756 (putative leucine-rich repeat protein kinase family protein)
- LOC103639431 (LRR receptor kinase SERK2)
- LOC100304214 (Putative leucine-rich repeat protein kinase family protein)

MapMan bin: Protein modification > phosphorylation > TKL protein kinase superfamily > protein kinase (LRR-IV)
Identifier: 18.4.1.4
Parent bin: Protein modification > phosphorylation > TKL protein kinase superfamily
